Glycerophospholipid metabolism - Halopseudomonas phragmitis
KEGG pathway ppha00564
Organism: Halopseudomonas phragmitis (Prokaryotes > Bacteria > other Gammaproteobacteria > Halopseudomonas)
Derived from the reference map by orthology, which does not show that the pathway is active here.
Only part of this genome's gene assignments is listed here.
Class: Metabolism > Lipid metabolism

Reactions:
* Phosphatidate => CDP-diacylglycerol. CTP + Phosphatidate <=> Diphosphate + CDP-diacylglycerol (R01799, EC 2.7.7.41). Catalysed by phosphatidate cytidylyltransferase: BVH74_00215.
* 1,2-Diacyl-sn-glycerol => Phosphatidate. ATP + 1,2-Diacyl-sn-glycerol <=> ADP + Phosphatidate (R02240, EC 2.7.1.107). Catalysed by diacylglycerol kinase (ATP): BVH74_18030.
* sn-Glycero-3-phosphocholine => sn-Glycerol 3-phosphate + Choline. sn-Glycero-3-phosphocholine + H2O <=> Choline + sn-Glycerol 3-phosphate (R01030, EC 3.1.4.46). Catalysed by glycerophosphoryl diester phosphodiesterase: BVH74_13015.
* sn-Glycerol 3-phosphate <=> Glycerone phosphate. sn-Glycerol 3-phosphate + NAD+ <=> Glycerone phosphate + NADH + H+ (R00842, EC 1.1.1.94). Catalysed by glycerol-3-phosphate dehydrogenase (NAD(P)+): BVH74_14875.
* sn-Glycerol 3-phosphate <=> Glycerone phosphate. sn-Glycerol 3-phosphate + NADP+ <=> Glycerone phosphate + NADPH + H+ (R00844, EC 1.1.1.94). Catalysed by glycerol-3-phosphate dehydrogenase (NAD(P)+): BVH74_14875.
* sn-Glycerol 3-phosphate => 1-Acyl-sn-glycerol 3-phosphate. sn-Glycerol 3-phosphate + Acyl-CoA <=> 1-Acyl-sn-glycerol 3-phosphate + CoA (R00851, EC 2.3.1.15). Catalysed by glycerol-3-phosphate O-acyltransferase: BVH74_00320.
* sn-Glycero-3-phosphoethanolamine => Ethanolamine + sn-Glycerol 3-phosphate. sn-Glycero-3-phosphoethanolamine + H2O <=> Ethanolamine + sn-Glycerol 3-phosphate (R01470, EC 3.1.4.46). Catalysed by glycerophosphoryl diester phosphodiesterase: BVH74_13015.
* Phosphatidylglycerol => Cardiolipin. 2 Phosphatidylglycerol <=> Cardiolipin + Glycerol (R07390, EC 2.7.8.-). Catalysed by cardiolipin synthase A/B: BVH74_13550.

Modules complete in this genome:
* Phosphatidylethanolamine (PE) biosynthesis, PA => PS => PE (M00093)
